One subsystem of AGORA2 Staphylococcus warneri L37603, a genome-scale metabolic model of Staphylococcus warneri L37603, version 2.01: 9 reactions and 23 genes.

reaction | equation | compartment | EC | gene rule | PMID
S-Alkyl-L-cysteine S-oxide alkyl-sulfenate-lyase | S-Alkyl-L-cysteine S-oxide <=> 2-aminoacrylic acid + Alkyl sulfenate | cytosol | - | STAWA0001_RS07140 or WP_002451529.1 or WP_002451458.1 | -
Adenosine phosphosulfate reductase (Menaquinol) | Menaquinol 8 + Phosphoadenosine phosphosulfate => 2 H+ + Menaquinone 8 + adenosine 3,5-bismonophosphate(4-) + Sulfite | cytosol | 1.8.4.8 | 596319.3.1966_12.peg | -
sulfite reductase (NADPH2) | 5 H+ + 3 NADPH + Sulfite => 3 H2O + Hydrogen sulfide + 3 NADP+ | cytosol | 1.8.1.2 | 596319.3.1967_15.peg or 596319.3.1968_14.peg | -
Thiosulfate thiol sulfurtransferase | 2 Reduced glutathione + thiosulfate(2-) <=> Oxidized glutathione + Hydrogen sulfide + Sulfite | cytosol | - | WP_037552453.1 or STAWA0001_RS08700 or WP_002450846.1 | -
thiol-containing-reductant:hydroperoxide oxidoreductase | 2 Aryl thiol + Hydroperoxide <=> H2O + alcohol + Oxidized thiol-containing reductant (R-S-S-R) | cytosol | - | WP_002452193.1 or ahpC or D3P10_RS09890 or WP_002452364.1 | -
2-mercaptoethanesulfonate,acetoacetate:NADP+ oxidoreductase | Acetoacetate + Coenzyme M + NADP+ <=> CO2 + NADPH + 2-(2-Oxopropylthio)ethanesulfonate | cytosol | - | trxB | -
S-Methyl-3-phospho-1-thio-D-glycerate phosphohydrolase | H2O + S-Methyl-3-phospho-1-thio-D-glycerate <=> H+ + S-Methyl-1-thio-D-glycerate + phosphate | cytosol | - | STAWA0001_RS09515 or STAWA0001_RS04985 or STAWA0001_RS00665 | -
AMP,sulfite:thioredoxin-disulfide oxidoreductase(adenosine-5-phosphosulfate-forming) | H2O + Phosphoadenosine phosphosulfate + Reduced thioredoxin => AMP + 2 H+ + phosphate + Sulfite + Oxidized thioredoxin | cytosol | 1.8.4.10 | STAWA0001_RS09945 and STAWA0001_RS09945 | -
Thioredoxin reductase (EC 1.8.1.9) | H+ + NADPH + Oxidized thioredoxin <=> NADP+ + Reduced thioredoxin | cytosol | 1.8.1.9 | WP_002451351.1 or WP_002451128.1 or STAWA0001_RS11750 or STAWA0001_RS05155 or STAWA0001_RS04065 | -

Subsystem: Sulfur metabolism